Lactobacillus sunkii strain CG_D (Tjmoutinho/Lactobacillus): Lysine biosynthesis
Organism: Lentilactobacillus sunkii
7 reactions and 4 genes.
The model file names no subsystems; reactions are grouped by the subsystem or pathway that their identifiers have in BiGG, VMH, KEGG or MetaCyc, so a group may be only a fragment of its pathway.

1. N6-Acetyl-LL-2,6-diaminoheptanedioate amidohydrolase (rxn01972_c), EC 3.5.1.47
   H2O + N-acetyl-LL-2,6-diaminopimelate <-> Acetate + LL-2,6-Diaminopimelate  (cytosol)
   Genes: 481719_._3_._peg_._1777

2. LL-2,6-Diaminoheptanedioate 2-epimerase (rxn01974_c), EC 5.1.1.7
   LL-2,6-Diaminopimelate <-> meso-2,6-Diaminopimelate  (cytosol)
   Genes: 481719_._3_._peg_._1771

3. meso-2,6-diaminoheptanedioate carboxy-lyase (L-lysine-forming) (rxn00313_c), EC 4.1.1.20
   H+ + meso-2,6-Diaminopimelate <-> CO2 + L-Lysine  (cytosol)
   Genes: 481719_._3_._peg_._1775

4. UDP-N-acetylmuramoyl-L-alanyl-D-glutamate:(L)-meso-2,6-diaminoheptanedioate gamma-ligase (ADP-forming) (rxn02011_c), EC 6.3.2.13
   ATP + meso-2,6-Diaminopimelate + UDP-N-acetylmuramoyl-L-alanyl-D-glutamate -> ADP + Phosphate + H+ + UDP-N-acetylmuramoyl-L-alanyl-D-gamma-glutamyl-meso-2-6-diaminopimelate  (cytosol)

5. UDP-N-acetylmuramoyl-L-alanyl-D-glutamyl-meso-2,6-diaminoheptanedioate:D-alanyl-D-alanine ligase(ADP-forming) (rxn03164_c), EC 6.3.2.10, 6.3.2.15
   ATP + Ala-Ala + UDP-N-acetylmuramoyl-L-alanyl-D-gamma-glutamyl-meso-2-6-diaminopimelate -> ADP + Phosphate + H+ + UDP-N-acetylmuramoyl-L-alanyl-D-glutamyl-6-carboxy-L-lysyl-D-alanyl- D-alanine  (cytosol)

6. rxn03012 (rxn03012_c), EC 3.5.99.-
   L-2-Amino-6-oxopimelate -> H2O + H+ + tetrahydrodipicolinate  (cytosol)

7. Acetyl-CoA:L-2,3,4,5-tetrahydrodipicolinate N2-acetyltransferase (rxn03030_c), EC 2.3.1.89
   H2O + Acetyl-CoA + tetrahydrodipicolinate <-> CoA + L-2-Acetamido-6-oxopimelate  (cytosol)
   Genes: 481719_._3_._peg_._1776

Genes: 481719_._3_._peg_._1776, 481719_._3_._peg_._1771, 481719_._3_._peg_._1777, 481719_._3_._peg_._1775